Biosynthesis of various plant secondary metabolites - Roseobacter fucihabitans
KEGG pathway rfu00999
Organism: Roseobacter fucihabitans (Prokaryotes > Bacteria > Alphaproteobacteria > Roseobacter)
Projected from a reference pathway through KEGG orthologs, so not all of it need apply to this organism.
Class: Metabolism > Biosynthesis of other secondary metabolites

[Reactions]
L-Methionine => S-Adenosyl-L-methionine. Orthophosphate + Diphosphate + S-Adenosyl-L-methionine <=> ATP + L-Methionine + H2O (R00177, EC 2.5.1.6). Catalysed by S-adenosylmethionine synthetase: metK (ROLI_032010).
cis-beta-D-Glucosyl-2-hydroxycinnamate => cis-2-Hydroxycinnamate. cis-beta-D-Glucosyl-2-hydroxycinnamate + H2O <=> cis-2-Hydroxycinnamate + D-Glucose (R04998, EC 3.2.1.21). Catalysed by beta-glucosidase: bglA (ROLI_028500).
3-Dehydroshikimate => 3,5-Dehydroshikimate. 3-Dehydroshikimate + NADP+ <=> 3,5-Dehydroshikimate + NADPH + H+ (R12885, EC 1.1.1.25). Catalysed by shikimate dehydrogenase: aroE (ROLI_043940).
